Pentose and glucuronate interconversions - Vollenhovia emeryi
KEGG pathway vem00040
Organism: Vollenhovia emeryi (Eukaryotes > Animals > Insects > Hymenoptera)
The steps and any description are KEGG's general ones. This genome's genes are matched to them by orthology.
Class: Metabolism > Carbohydrate metabolism

## Glucuronate pathway (uronate pathway) (module M00014, complete in this genome)
1. UDP-glucose <=> UDP-glucuronate. UDP-glucose + H2O + 2 NAD+ <=> UDP-glucuronate + 2 NADH + 2 H+ (R00286, EC 1.1.1.22). Catalysed by UDPglucose 6-dehydrogenase: sgl (105567252).
2. UDP-glucuronate <=> beta-D-Glucuronoside. UDP-glucuronate + ROH <=> UDP + beta-D-Glucuronoside (R01383, EC 2.4.1.17). Catalysed by glucuronosyltransferase: 105558530, 105559834, 105560821, 105561876, 105565122, 105565838, 105568357, 105569557.
3. beta-D-Glucuronoside => D-Glucuronate. H2O + beta-D-Glucuronoside <=> D-Glucuronate + Alcohol (R01478, EC 3.2.1.31). Catalysed by beta-glucuronidase: 105558894.
4. D-Glucuronate <=> L-Gulonate. L-Gulonate + NADP+ <=> D-Glucuronate + NADPH + H+ (R01481, EC 1.1.1.2). Catalysed by alcohol dehydrogenase (NADP+): 105557637, 105557640.
5. L-Gulonate <=> 3-Dehydro-L-gulonate. Reaction R02640. No gene is listed for this step.
6. 3-Dehydro-L-gulonate <=> L-Xylulose. Reaction R01905. No gene is listed for this step.
7. L-Xylulose <=> Xylitol. Xylitol + NADP+ <=> L-Xylulose + NADPH + H+ (R01904, EC 1.1.1.10). Catalysed by L-xylulose reductase: 105567309.
8. Xylitol <=> D-Xylulose. Xylitol + NAD+ <=> D-Xylulose + NADH + H+ (R01896, EC 1.1.1.14). Catalysed by L-iditol 2-dehydrogenase: Sodh2 (105565370).
9. D-Xylulose <=> D-Xylulose 5-phosphate. ATP + D-Xylulose <=> ADP + D-Xylulose 5-phosphate (R01639, EC 2.7.1.17). Catalysed by xylulokinase: 105564224.

## Further reactions
- D-Glucose 1-phosphate => UDP-glucose. UTP + D-Glucose 1-phosphate <=> Diphosphate + UDP-glucose (R00289, EC 2.7.7.9). Catalysed by UTP--glucose-1-phosphate uridylyltransferase: UGP (105564815).
- Xylitol <=> D-Xylose. Xylitol + NADP+ <=> D-Xylose + NADPH + H+ (R01431, EC 1.1.1.21). Catalysed by aldehyde reductase: 105564164.
- D-Xylose => D-Xylonolactone. D-Xylose + NADP+ <=> D-Xylonolactone + NADPH + H+ (R01430, EC 1.1.1.179). Catalysed by dihydrodiol dehydrogenase / D-xylose 1-dehydrogenase (NADP): 105560923.
- D-Ribulose 5-phosphate <=> D-Xylulose 5-phosphate (R01529, EC 5.1.3.1). Catalysed by ribulose-phosphate 3-epimerase: Rpe (105560426).
- D-Ribulose <=> D-Ribulose 5-phosphate. ATP + D-Ribulose <=> ADP + D-Ribulose 5-phosphate (R01526, EC 2.7.1.47). Catalysed by D-ribulokinase: 105567746.
- L-Arabitol <=> L-Arabinose. L-Arabitol + NAD+ <=> L-Arabinose + NADH + H+ (R01758, EC 1.1.1.21). Catalysed by aldehyde reductase: 105564164.
- L-Arabitol <=> L-Arabinose. L-Arabitol + NADP+ <=> L-Arabinose + NADPH + H+ (R01759, EC 1.1.1.21). Catalysed by aldehyde reductase: 105564164.

## Modules complete in this genome
- Glucuronate pathway (uronate pathway) (M00014)
